Urate degradation in Capsaspora owczarzaki ATCC 30864

Class: Purine metabolism. Proteins placed by automatic annotation (unreviewed entries).

Sub-pathway: (S)-allantoin from urate
Step 1 of 3: factor independent urate hydroxylase (EC 1.7.3.3). Genes: CAOG_005211 (A0A0D2WRN2)
  urate + O2 + H2O = 5-hydroxyisourate + H2O2 [RHEA:21368]
